AGORA2 Haemophilus paraphrohaemolyticus HK411: Reactions with no subsystem
Organism: Haemophilus paraphrohaemolyticus HK411
1 reaction.

reaction | equation | compartment | EC | gene rule | PMID
bio1 | 0.0030965 10-Formyltetrahydrofolate + 0.0030965 2-Demethylmenaquinone 8 + 0.0030965 5-Methyltetrahydrofolate + 0.0030965 acyl carrier protein + 0.025011 Peptidoglycan polymer (n subunits) + 0.0030965 Adenosylcobalamin + 0.42793 L-alanine + 0.0030965 S-Adenosyl-L-methionine + 0.2467 L-arginine + 0.20083 L-asparagine + 0.20083 L-aspartate + 40.1102 ATP + 0.0030965 calcium(2+) + 0.0030965 Chloride + 0.010648 cardiolipin (tetraoctadecanoyl, n-C18:0) + 0.010648 cardiolipin (14-methyl-hexadecanoyl, anteiso-C17) + 0.010648 cardiolipin (15-methyl-hexadecanoyl, iso-C17) + 0.0030965 CoA + 0.0030965 Co2+ + 0.025011 core oligosaccharide lipid A + 0.084104 CTP + 0.0030965 Cu2+ + 0.076147 L-cysteine + 0.01897 dATP + 0.013074 dCTP + 0.013074 dGTP + DNA replication + 0.02504 dTDP-L-rhamnose + 0.01897 dTTP + 0.0030965 FAD + 0.0030965 Fe2+ + 0.0030965 Fe3+ + 0.21909 L-glutamine + 0.21909 L-glutamate + 0.50987 Glycine + 0.0030965 Reduced glutathione + 0.13541 GTP + 35.5403 H2O + 0.079264 L-histidine + 0.2418 L-isoleucine + 0.0030965 potassium + 0.02504 KDO(2)-lipid IV(A) with laurate + 0.37539 L-leucine + 0.28544 L-lysine + 0.1278 L-methionine + 0.0030965 magnesium + 0.0030965 Mn2+ + 0.0030965 Menaquinone 8 + 0.0030965 NAD+ + 0.0030965 NADP+ + 0.010648 phosphatidylethanolamine (dioctadecanoyl, n-C18:0) + 0.010648 Phosphatidylethanolamine (14-methyl-hexadecanoyl, anteiso-C17) + 0.010648 Phosphatidylethanolamine (15-methyl-hexadecanoyl, iso-C17) + 0.010648 Phosphatidylglycerol (dioctadecanoyl, n-C18:0) + 0.010648 Phosphatidylglycerol (14-methyl-hexadecanoyl, anteiso-C17) + 0.010648 Phosphatidylglycerol (15-methyl-hexadecanoyl, iso-C17) + 0.15452 L-phenylalanine + 0.0030965 Protoheme + 0.18435 L-proline + Protein biosynthesis + 0.0030965 Putrescine + 0.0030965 Pyridoxal 5-phosphate + 0.0030965 Ubiquinone-8 + 0.0030965 Riboflavin + RNA transcription + 0.17946 L-serine + 0.0030965 Siroheme + 0.0030965 sulfate + 0.0030965 Spermidine + 0.0030965 5,6,7,8-Tetrahydrofolate + 0.0030965 Thiamine diphosphate + 0.21107 L-threonine + 0.047202 L-tryptophan + 0.12068 L-tyrosine + 0.025011 Undecaprenyl diphosphate + 0.090832 UTP + 0.35223 L-valine + 0.0030965 Zinc => 0.025011 Peptidoglycan polymer (n-1 subunits) + 40 ADP + 0.0030965 apoprotein + Produced biomass + 0.0030965 Cobinamide + 0.0030965 5,6-Dimethylbenzimidazole + 40 H+ + 39.9969 phosphate + 0.48461 Diphosphate | cytoplasm | - | - | -